Viral life cycle - HIV-1 - Imperialibacter roseus
KEGG pathway iro03250
Organism: Imperialibacter roseus (Prokaryotes > Bacteria > Bacteroidota > Imperialibacter)
Derived from the reference map by orthology, which does not show that the pathway is active here.
Only part of this genome's gene assignments is listed here.
Class: Genetic Information Processing > Information processing in viruses

[Genes]
  RT717_16740: peptidylprolyl isomerase [K03767; EC 5.2.1.8]
